Organism: Pistricoccus aurantiacus. Proteins placed by automatic annotation (unreviewed entries).

Sub-pathway: L-threonine from L-aspartate
Step 1 of 5: aspartate kinase (EC 2.7.2.4). Genes: FGL86_01900 (A0A5B8SLF2)
  L-aspartate + ATP = 4-phospho-L-aspartate + ADP [RHEA:23776]
Step 2 of 5: aspartate-semialdehyde dehydrogenase (EC 1.2.1.11). Genes: asd (FGL86_15595, A0A5B8SZX8)
  L-aspartate 4-semialdehyde + phosphate + NADP(+) = 4-phospho-L-aspartate + NADPH + H(+) [RHEA:24284]
Step 3 of 5: homoserine dehydrogenase (EC 1.1.1.3). Genes: FGL86_07745 (A0A5B8SU26)
  L-homoserine + NAD(+) = L-aspartate 4-semialdehyde + NADH + H(+) [RHEA:15757]
Step 4 of 5: homoserine kinase (EC 2.7.1.39). Genes: thrB (FGL86_07175, A0A5B8SQ72)
  L-homoserine + ATP = O-phospho-L-homoserine + ADP + H(+) [RHEA:13985]
Step 5 of 5: threonine synthase (EC 4.2.3.1). Genes: FGL86_07750 (A0A5B8SQN0)
  O-phospho-L-homoserine + H2O = L-threonine + phosphate [RHEA:10840]

Pathway: L-threonine biosynthesis (amino-acid biosynthesis) in Pistricoccus aurantiacus.
